Purine metabolism in [Faecalitalea] sp. UBA637 (metagenomic species pangenome msp_0160)
Subsystem of Gut microbiome atlas model msp_0160, a genome-scale metabolic model of [Faecalitalea] sp. UBA637 (metagenomic species pangenome msp_0160). It holds 67 reactions.
The model file names no subsystems; reactions are grouped by the subsystem or pathway that their identifiers have in BiGG, VMH, KEGG or MetaCyc, so a group may be only a fragment of its pathway.

1. ATP phosphohydrolase (protein-secreting), EC 3.6.1.3, 3.6.1.5, 3.6.1.8, 3.6.1.15, 3.6.3.1, 3.6.3.2, 3.6.3.3, 3.6.3.4, 3.6.3.5, 3.6.3.6, 3.6.3.7, 3.6.3.8, 3.6.3.9, 3.6.3.10, 3.6.3.11, 3.6.3.12, 3.6.3.14, 3.6.3.15, 3.6.3.16, 3.6.3.17, 3.6.3.18, 3.6.3.19, 3.6.3.20, 3.6.3.21, 3.6.3.22, 3.6.3.23, 3.6.3.24, 3.6.3.25, 3.6.3.26, 3.6.3.27, 3.6.3.28, 3.6.3.29, 3.6.3.30, 3.6.3.31, 3.6.3.32, 3.6.3.33, 3.6.3.34, 3.6.3.35, 3.6.3.36, 3.6.3.37, 3.6.3.38, 3.6.3.39, 3.6.3.40, 3.6.3.41, 3.6.3.42, 3.6.3.43, 3.6.3.44, 3.6.3.46, 3.6.3.47, 3.6.3.48, 3.6.3.49, 3.6.3.50, 3.6.3.51, 3.6.3.52, 3.6.3.53, 3.6.4.1, 3.6.4.2, 3.6.4.3, 3.6.4.4, 3.6.4.5, 3.6.4.6, 3.6.4.7, 3.6.4.8, 3.6.4.9, 3.6.4.10, 3.6.4.11, 3.6.1.-
   H2O + ATP => ADP + Phosphate + H+  (cytosol)

2. ATP pyrophosphate-lyase (cyclizing), EC 4.6.1.1
   ATP => PPi + cAMP  (cytosol)

3. P1,P4-Bis(5'-nucleosyl)-tetraphosphate nucleotidebisphosphohydrolase, EC 3.6.1.41
   H2O + AppppA => 2 ADP  (cytosol)

4. ATP:AMP phosphotransferase, EC 2.7.4.3
   ATP + AMP <=> 2 ADP  (cytosol)

5. AMP phosphoribohydrolase, EC 3.2.2.4
   H2O + AMP <=> ribose-5-phosphate + Adenine  (cytosol)

6. AMP:pyrophosphate phosphoribosyltransferase, EC 2.4.2.7, 2.4.2.8
   PRPP + Adenine => PPi + AMP  (cytosol)

7. Adenine aminohydrolase, EC 3.5.4.2
   H2O + H+ + Adenine => NH3 + HYXN  (cytosol)

8. IMP:pyrophosphate phosphoribosyltransferase, EC 2.4.2.8
   PRPP + HYXN => PPi + IMP  (cytosol)

9. Inosine 5'-monophosphate phosphohydrolase, EC 3.1.3.5, 3.1.3.5
   H2O + IMP => Phosphate + H+ + Inosine  (cytosol)

10. Inosine ribohydrolase, EC 3.2.2.1, 3.2.2.2, 3.2.2.8
   H2O + Inosine <=> D-Ribose + HYXN  (cytosol)

11. Adenosine ribohydrolase, EC 3.2.2.1, 3.2.2.7, 3.2.2.8
   H2O + Adenosine <=> D-Ribose + Adenine  (cytosol)

12. Guanosine ribohydrolase, EC 3.2.2.1, 3.2.2.8
   H2O + Guanosine <=> D-Ribose + Guanine  (cytosol)

13. Xanthosine ribohydrolase, EC 3.2.2.1, 3.2.2.8
   H2O + Xanthosine <=> D-Ribose + XAN  (cytosol)

14. Xanthine:NAD+ oxidoreductase, EC 1.17.1.4, 1.1.1.204
   H2O + NAD + HYXN <=> NADH + H+ + XAN  (cytosol)

15. xanthine:NAD+ oxidoreductase, EC 1.17.1.4, 1.1.1.204
   H2O + NAD + XAN => NADH + H+ + Urate  (cytosol)

16. XMP:pyrophosphate phosphoribosyltransferase, EC 2.4.2.22, 2.4.2.8
   PRPP + XAN => PPi + XMP  (cytosol)

17. IMP:NAD+ oxidoreductase, EC 1.1.1.205
   H2O + NAD + IMP <=> NADH + H+ + XMP  (cytosol)

18. Xanthosine-5'-phosphate:ammonia ligase (AMP-forming), EC 6.3.4.1, 6.3.5.2
   ATP + NH3 + XMP <=> PPi + AMP + H+ + GMP  (cytosol)

19. ATP:(d)GMP phosphotransferase, EC 2.7.4.8
   ATP + GMP <=> ADP + GDP  (cytosol)

20. Guanosine 5'-monophosphate phosphohydrolase, EC 3.1.3.5, 3.1.3.5
   H2O + GMP => Phosphate + H+ + Guanosine  (cytosol)

21. guanosine:orthophosphate ribosyltransferase, EC 2.4.2.1, 2.4.2.15
   Phosphate + H+ + Guanosine <=> Guanine + Ribose 1-phosphate  (cytosol)

22. GMP:pyrophosphate phosphoribosyltransferase, EC 2.4.2.7, 2.4.2.8, 2.4.2.22
   PRPP + Guanine => PPi + GMP  (cytosol)

23. Deoxyguanosine:orthophosphate ribosyltransferase, EC 2.4.2.1, 2.4.2.4
   Phosphate + H+ + Deoxyguanosine <=> Guanine + deoxyribose-1-phosphate  (cytosol)

24. Deoxyadenosine:orthophosphate ribosyltransferase, EC 2.4.2.1, 2.4.2.4
   Phosphate + H+ + Deoxyadenosine <=> Adenine + deoxyribose-1-phosphate  (cytosol)

25. Adenosine:orthophosphate ribosyltransferase, EC 2.4.2.1
   Phosphate + H+ + Adenosine <=> Adenine + Ribose 1-phosphate  (cytosol)

26. inosine:orthophosphate ribosyltransferase, EC 2.4.2.1, 2.4.2.15
   Phosphate + H+ + Inosine <=> HYXN + Ribose 1-phosphate  (cytosol)

27. Deoxyinosine:orthophosphate ribosyltransferase, EC 2.4.2.1, 2.4.2.4
   Phosphate + H+ + Deoxyinosine <=> HYXN + deoxyribose-1-phosphate  (cytosol)

28. Xanthosine:orthophosphate ribosyltransferase, EC 2.4.2.1
   Phosphate + H+ + Xanthosine <=> XAN + Ribose 1-phosphate  (cytosol)

29. Xanthosine-5'-phosphate:L-glutamine amido-ligase (AMP-forming), EC 6.3.5.2
   H2O + ATP + L-Glutamine + XMP => PPi + AMP + L-Glutamate + H+ + GMP  (cytosol)

30. Xanthosine 5'-phosphate phosphohydrolase, EC 3.1.3.5, 3.1.3.5
   H2O + XMP => Phosphate + H+ + Xanthosine  (cytosol)

31. IMP 1,2-hydrolase (decyclizing), EC 3.5.4.10
   H2O + IMP <=> FAICAR  (cytosol)

32. IMP:L-aspartate ligase (GDP-forming), EC 6.3.4.4
   GTP + L-Aspartate + IMP <=> Phosphate + GDP + 2 H+ + Adenylosuccinate  (cytosol)

33. N6-(1,2-Dicarboxyethyl)AMP AMP-lyase, EC 4.3.2.2
   Adenylosuccinate <=> AMP + Fumarate  (cytosol)

34. 1-(5'-Phosphoribosyl)-5-amino-4-(N-succinocarboxamide)-imidazole, EC 4.3.2.2
   SAICAR <=> Fumarate + AICAR  (cytosol)

35. 10-Formyltetrahydrofolate:5'-phosphoribosyl-5-amino-4-, EC 2.1.2.3
   10-Formyltetrahydrofolate + AICAR => Tetrahydrofolate + FAICAR  (cytosol)

36. Adenosine 5'-monophosphate phosphohydrolase, EC 3.1.3.5, 3.1.3.5
   H2O + AMP => Phosphate + H+ + Adenosine  (cytosol)

37. Guanosine 5'-triphosphate pyrophosphohydrolase, EC 3.6.1.8, 3.6.1.19
   H2O + GTP => PPi + GMP  (cytosol)

38. ATP:GTP 3'-pyrophosphotransferase, EC 2.7.6.5
   ATP + GTP => AMP + Guanosine 5'-triphosphate,3'-diphosphate  (cytosol)

39. Guanosine 3'-diphosphate 5'-triphosphate 5'-phosphohydrolase, EC 3.6.1.11, 3.6.1.40
   H2O + Guanosine 5'-triphosphate,3'-diphosphate => Phosphate + H+ + Guanosine 3',5'-bis(diphosphate)  (cytosol)

40. Guanosine-3',5'-bis(diphosphate) 3'-pyrophosphohydrolase, EC 3.1.7.2
   H2O + Guanosine 3',5'-bis(diphosphate) => PPi + GDP  (cytosol)

41. GTP:pyruvate O2-phosphotransferase, EC 2.7.1.40
   GDP + Phosphoenolpyruvate => Pyruvate + GTP  (cytosol)

42. GTP pyrophosphate-lyase (cyclizing), EC 4.6.1.1, 4.6.1.2
   GTP => PPi + cGMP  (cytosol)

43. ATP:sulfate adenylyltransferase, EC 2.7.7.4
   ATP + Sulfate + H+ => PPi + APS  (cytosol)

44. ATP:adenylylsulfate 3'-phosphotransferase, EC 2.7.1.25
   ATP + APS => ADP + 3-phosphoadenylylsulfate  (cytosol)

45. Inosine 5'-triphosphate pyrophosphohydrolase, EC 3.6.1.8, 3.6.1.19
   H2O + ITP => PPi + IMP  (cytosol)

46. ADPribose ribophosphohydrolase, EC 3.6.1.13
   H2O + ADPribose => AMP + ribose-5-phosphate  (cytosol)

47. 5-Phosphoribosylamine:pyrophosphate phosphoribosyltransferase, EC 2.4.2.14
   H2O + L-Glutamine + PRPP => PPi + L-Glutamate + 5-Phosphoribosylamine  (cytosol)

48. 5-Phospho-D-ribosylamine:glycine ligase (ADP-forming), EC 6.3.4.13
   ATP + Glycine + 5-Phosphoribosylamine => ADP + Phosphate + H+ + GAR  (cytosol)

49. 10-Formyltetrahydrofolate:5'-phosphoribosylglycinamide, EC 2.1.2.2
   10-Formyltetrahydrofolate + GAR => H+ + Tetrahydrofolate + N-Formyl-GAR  (cytosol)

50. 5'-Phosphoribosylformylglycinamide:L-glutamine amido-ligase, EC 6.3.5.3
   H2O + ATP + L-Glutamine + N-Formyl-GAR => ADP + Phosphate + L-Glutamate + H+ + 5'-Phosphoribosylformylglycinamidine  (cytosol)

51. 2-(Formamido)-N1-(5-phosphoribosyl)acetamidine cyclo-ligase, EC 6.3.3.1
   ATP + 5'-Phosphoribosylformylglycinamidine <=> ADP + Phosphate + H+ + AIR  (cytosol)

52. XTP pyrophosphohydrolase, EC 3.6.1.19
   H2O + XTP => PPi + XMP  (cytosol)

53. 2'-Deoxyinosine-5'-triphosphate pyrophosphohydrolase, EC 3.6.1.19
   H2O + dITP => PPi + dIMP  (cytosol)

54. 2',3'-Cyclic AMP 3'-nucleotidohydrolase, EC 3.1.4.16
   H2O + 2',3'-Cyclic AMP => 3'-AMP  (cytosol)

55. 3'-Adenosine monophosphate phosphohydrolase, EC 3.1.3.6
   H2O + 3'-AMP => Phosphate + H+ + Adenosine  (cytosol)

56. 1-(5'-Phosphoribosyl)-5-amino-4-imidazolecarboxamide:pyrophosphate, EC 2.4.2.7
   PRPP + 5-Amino-4-imidazolecarboxyamide => PPi + AICAR  (cytosol)

57. 1-(5-Phosphoribosyl)-5-amino-4-carboxyimidazole:L-aspartate ligase, EC 6.3.2.6
   ATP + L-Aspartate + 5'-Phosphoribosyl-4-carboxy-5-aminoimidazole => ADP + Phosphate + 2 H+ + SAICAR  (cytosol)

58. 2',3'-Cyclic GMP 3'-nucleotidohydrolase, EC 3.1.4.16
   H2O + 2',3'-Cyclic GMP => Gp  (cytosol)

59. Guanosine 3'-phosphate phosphohydrolase, EC 3.1.3.6
   H2O + Gp => Phosphate + H+ + Guanosine  (cytosol)

60. 5-carboxyamino-1-(5-phospho-D-ribosyl)imidazole carboxymutase, EC 5.4.99.18
   5'-Phosphoribosyl-4-carboxy-5-aminoimidazole => H+ + 5-phosphoribosyl-5-carboxyaminoimidazole  (cytosol)

61. Ribonucleotide reductase: GDP, EC 1.17.4.1
   GDP + trdrd => H2O + dGDP + trdox  (cytosol)

62. dATP:pyruvate O2-phosphotransferase, EC 2.7.1.40
   Phosphoenolpyruvate + dGDP => Pyruvate + dGTP  (cytosol)

63. 2'-Deoxyguanosine 5'-triphosphate pyrophosphohydrolase, EC 3.6.1.19
   H2O + dGTP => PPi + dGMP  (cytosol)

64. 2'-Deoxyguanosine 5'-monophosphate phosphohydrolase, EC 3.1.3.5, 3.1.3.5
   H2O + dGMP => Phosphate + H+ + Deoxyguanosine  (cytosol)

65. dGTP triphosphohydrolase, EC 3.1.5.1
   H+ + Deoxyguanosine + Triphosphate => H2O + dGTP  (cytosol)

66. ATP:(d)GMP phosphotransferase, EC 2.7.4.12, 2.7.4.8
   ATP + dGMP <=> ADP + dGDP  (cytosol)

67. Ribonucleotide reductase: GTP, EC 1.17.4.2
   GTP + trdrd => H2O + dGTP + trdox  (cytosol)